EMBL GEMs Buchnera aphidicola str Bp Baizongia pistaciae: Purine metabolism
Organism: Buchnera aphidicola str Bp Baizongia pistaciae
3 reactions.
The model file names no subsystems; reactions are grouped by the subsystem or pathway that their identifiers have in BiGG, VMH, KEGG or MetaCyc, so a group may be only a fragment of its pathway.

- 5-Amino-1-(5-Phospho-D-ribosyl)imidazole-4-carboxamide + ATP + Formate → ADP + 5-Formamido-1-(5-phospho-D-ribosyl)imidazole-4-carboxamide + Phosphate in the cytosol. AICART2 (EC 6.3.4.23), no gene assigned.
- ATP + Deoxyadenosine → ADP + DAMP + H+ in the cytosol. Deoxyadenosine kinase (EC 2.7.1.76), no gene assigned.
- Guanosine + H2O → Guanine + D-Ribose in the cytosol. Gnnuc (EC 3.2.2.8), no gene assigned.